Pathway: Selenocompound metabolism - Candidatus Methylopumilus universalis
KEGG pathway muv00450
Organism: Candidatus Methylopumilus universalis (Prokaryotes > Bacteria > Betaproteobacteria > Methylopumilus)
Genes are placed on KEGG's reference pathway by orthology. The organism may not use every step.
Only part of this genome's gene assignments is listed here.
Class: Metabolism > Metabolism of other amino acids

## Reactions
  Selenate => Adenylyl selenate. ATP + Selenate <=> Diphosphate + Adenylyl selenate (R04929, EC 2.7.7.4). Catalysed by sulfate adenylyltransferase subunit 2: cysD (FIT94_03205).
  Selenohomocysteine => L-Selenomethionine. Selenohomocysteine + 5-Methyltetrahydropteroyltri-L-glutamate <=> L-Selenomethionine + Tetrahydropteroyltri-L-glutamate (R09365, EC 2.1.1.13). Catalysed by 5-methyltetrahydrofolate--homocysteine methyltransferase: metH (FIT94_06225).
  L-Selenomethionine => Selenomethionyl-tRNA(Met). ATP + L-Selenomethionine + tRNA(Met) <=> AMP + Diphosphate + Selenomethionyl-tRNA(Met) (R04773, EC 6.1.1.10). Catalysed by methionyl-tRNA synthetase: metG (FIT94_02830).
  Selenite => Hydrogen selenide. Hydrogen selenide + 3 NADP+ + 3 H2O <=> Selenite + 3 NADPH + 5 H+ (R03596, EC 1.8.1.9). Catalysed by thioredoxin reductase (NADPH): trxB (FIT94_02930).
  Methylselenic acid => Methaneselenol. 2 NADPH + 2 H+ + Methylselenic acid <=> 2 NADP+ + 2 H2O + Methaneselenol (R09372, EC 1.8.1.9). Catalysed by thioredoxin reductase (NADPH): trxB.
